Pathway: Phenazine biosynthesis - Rufibacter tibetensis
KEGG pathway rti00405
Organism: Rufibacter tibetensis (Prokaryotes > Bacteria > Bacteroidota > Rufibacter)
Derived from the reference map by orthology, which does not show that the pathway is active here.
Class: Metabolism > Biosynthesis of other secondary metabolites

Reactions
  (5S,6S)-6-Amino-5-hydroxycyclohexa-1,3-diene-1-carboxylate <=> (1R,6S)-6-Amino-5-oxocyclohex-2-ene-1-carboxylate (R09707, EC 5.3.3.17). Catalysed by trans-2,3-dihydro-3-hydroxyanthranilate isomerase: DC20_00045.
  Chorismate => Anthranilate. Chorismate + L-Glutamine <=> Anthranilate + Pyruvate + L-Glutamate (R00986, EC 4.1.3.27). Catalysed by anthranilate synthase component I: DC20_17385; anthranilate synthase component II: DC20_07040, DC20_17390.
